L-asparagine biosynthesis in Siccibacter turicensis

Class: Amino-acid biosynthesis. Proteins placed by automatic annotation (unreviewed entries).

Sub-pathway: L-asparagine from L-aspartate (ammonia route)
Step 1 of 1: aspartate--ammonia ligase (EC 6.3.1.1). Genes: asnA (C7G83_14050, A0A2P8VIN8)
  L-aspartate + NH4(+) + ATP = L-asparagine + AMP + diphosphate + H(+) [RHEA:11372]
